Pathway: Clavulanic acid biosynthesis - Streptomyces spectabilis
KEGG pathway sspb00331
Organism: Streptomyces spectabilis (Prokaryotes > Bacteria > Actinomycetota > Streptomyces)
The steps and any description are KEGG's general ones. This genome's genes are matched to them by orthology.
Class: Metabolism > Biosynthesis of other secondary metabolites

## Clavaminate biosynthesis, arginine + glyceraldehyde-3P => clavaminate (module M00674, complete in this genome)
1) L-Arginine + D-Glyceraldehyde 3-phosphate => L-N2-(2-Carboxyethyl)arginine. D-Glyceraldehyde 3-phosphate + L-Arginine <=> L-N2-(2-Carboxyethyl)arginine + Orthophosphate (R05465, EC 2.5.1.66). Catalysed by N2-(2-carboxyethyl)arginine synthase: CP982_00540.
2) L-N2-(2-Carboxyethyl)arginine => Deoxyguanidinoproclavaminic acid. L-N2-(2-Carboxyethyl)arginine + ATP <=> Deoxyguanidinoproclavaminic acid + AMP + Diphosphate (R05467, EC 6.3.3.4). Catalysed by (carboxyethyl)arginine beta-lactam-synthase: CP982_00545.
3) Deoxyguanidinoproclavaminic acid => Guanidinoproclavaminic acid. Deoxyguanidinoproclavaminic acid + 2-Oxoglutarate + Oxygen <=> Guanidinoproclavaminic acid + Succinate + CO2 (R05466, EC 1.14.11.21). Catalysed by clavaminate synthase: CP982_00555.
4) Guanidinoproclavaminic acid => Proclavaminic acid. Guanidinoproclavaminic acid + H2O <=> Proclavaminic acid + Urea (R05357, EC 3.5.3.22). Catalysed by proclavaminate amidinohydrolase: speB (CP982_00550).
5) Proclavaminic acid => Dihydroclavaminic acid. Proclavaminic acid + Oxygen + 2-Oxoglutarate <=> Dihydroclavaminic acid + CO2 + Succinate + H2O (R05468, EC 1.14.11.21). Catalysed by clavaminate synthase: CP982_00555.
6) Dihydroclavaminic acid => Clavaminic acid. Dihydroclavaminic acid + Oxygen + 2-Oxoglutarate <=> Clavaminic acid + Succinate + CO2 + H2O (R05469, EC 1.14.11.21). Catalysed by clavaminate synthase: CP982_00555.

## Modules complete in this genome
- Clavaminate biosynthesis, arginine + glyceraldehyde-3P => clavaminate (M00674)
